Urea degradation in Mycolicibacterium chitae

Class: Nitrogen metabolism. Proteins placed by automatic annotation (unreviewed entries).

Sub-pathway: CO(2) and NH(3) from urea (urease route)
Step 1 of 1: urease (EC 3.5.1.5). Genes: ureB (NCTC10485_02268, A0A3S4VHW6), ureC (NCTC10485_02269, A0A448I612), ureA (NCTC10485_02267, A0A448I6L7)
  urea + 2 H2O + H(+) = hydrogencarbonate + 2 NH4(+) [RHEA:20557]
